phaeogem Fistulifera solaris: pyruvate fermentation to propanoate I
Organism: Fistulifera solaris
3 reactions and 25 genes.

reaction | equation | compartment | EC | gene rule | PMID
fumarate hydratase, class I | (S)-malate <-> fumarate + H2O | cytosol | - | (FisN_14Hh278 and FisN_14Lh278) or (FisN_9Hu360 and FisN_9Lh362 and FisN_UnNu106 and FisN_5Hu270) or (FisN_9Hh362) or (FisN_9Hu360 and FisN_9Lh362) or (FisN_4Lh585 and FisN_4Hh585) | -
succinate dehydrogenase (ubiquinone) cytochrome b560 subunit | a menaquinol + fumarate <-> succinate + a menaquinone | cytosol | - | (FisN_10Lh148 and FisN_10Hh148) or (FisN_11Lh010 and FisN_11Hh010) or (FisN_18Lh084 and FisN_18Hh084) or (FisN_24Hh229 and FisN_24Lh229) or (FisN_15Hh182 and FisN_15Lh182) or (FisN_17Hh111 and FisN_17Lh111) | -
malate dehydrogenase | (S)-malate + NAD+ <-> oxaloacetate + NADH + H+ | cytosol | - | (FisN_17Hh116 and FisN_17Lh116) or (FisN_17Hh106 and FisN_17Lh106) | -

Genes: FisN_14Hh278, FisN_14Lh278, FisN_9Hu360, FisN_9Lh362, FisN_UnNu106, FisN_5Hu270, FisN_9Hh362, FisN_4Lh585, FisN_4Hh585, FisN_17Hh116, FisN_17Lh116, FisN_17Hh106, FisN_17Lh106, FisN_10Lh148, FisN_10Hh148, FisN_11Lh010, FisN_11Hh010, FisN_18Lh084, FisN_18Hh084, FisN_24Hh229, FisN_24Lh229, FisN_15Hh182, FisN_15Lh182, FisN_17Hh111, FisN_17Lh111